ecModel (Yeast-Species-GEMs, ec_Schizosaccharomyces_pombe_GEM): Sesquiterpenoid and triterpenoid biosynthesis
Organism: Schizosaccharomyces pombe
3 reactions and 2 genes.

1. squalene epoxidase (NAD) (No1) (r_1010No1)
   H+ [endoplasmic reticulum] + NADH [endoplasmic reticulum] + oxygen [endoplasmic reticulum] + squalene [endoplasmic reticulum] + 0.003655 prot_Q9C1W3 [cytoplasm] → (S)-2,3-epoxysqualene [endoplasmic reticulum] + H2O [endoplasmic reticulum] + NAD [endoplasmic reticulum]
   Genes: ERG1

2. squalene epoxidase (NADP) (No1) (r_1011No1)
   H+ [endoplasmic reticulum] + NADPH [endoplasmic reticulum] + oxygen [endoplasmic reticulum] + squalene [endoplasmic reticulum] + 0.003655 prot_Q9C1W3 [cytoplasm] → (S)-2,3-epoxysqualene [endoplasmic reticulum] + H2O [endoplasmic reticulum] + NADP(+) [endoplasmic reticulum]
   Genes: ERG1

3. squalene synthase (No1) (r_1012No1)
   2 farnesyl diphosphate + H+ + NADPH + 0.00016835 prot_P36596 → 2 diphosphate + NADP(+) + squalene  (cytoplasm)
   Genes: ERG9